Nucleotide Metabolism in Tropicimonas isoalkanivorans DSM 19548
Subsystem of EMBL GEMs Tropicimonas isoalkanivorans DSM 19548, a genome-scale metabolic model of Tropicimonas isoalkanivorans DSM 19548. It holds 3 reactions and 3 genes.
The model file names no subsystems; reactions are grouped by the subsystem or pathway that their identifiers have in BiGG, VMH, KEGG or MetaCyc, so a group may be only a fragment of its pathway.

- AMP + Inorganic triphosphate <-> ADP + Diphosphate in the cytosol. Adenylate kinase (Inorganic triphosphate) (EC 2.7.4.3), encoded by WP_093362025.1.
- ATP + Ammonium + UTP -> ADP + CTP + 2 H+ + Phosphate in the cytosol. CTP synthase  NH3 (EC 6.3.4.2), encoded by WP_093360720.1.
- H+ + H2O + 5-Methylcytosine <-> Ammonium + Thymine in the cytosol. 5-Methylcytosine aminohydrolase (EC 3.5.4.1), encoded by WP_093360698.1.

Genes: WP_093362025.1, WP_093360720.1, WP_093360698.1